# Predicted complex ARMC6-SLC39A9-SYNGR3
Organism: Homo sapiens
Complex Portal accession: CPX-14505

Components:
- SYNGR3 (Synaptogyrin-3, UniProt O43761)
- ARMC6 (Armadillo repeat-containing protein 6, UniProt Q6NXE6)
- SLC39A9 (Zinc transporter ZIP9, UniProt Q9NUM3)

hu.MAP: huMAP3_09644.1
Evidence: machine learning method evidence used in automatic assertion (ECO:0008004)